Pathway: beta-Lactam resistance - Kocuria palustris
KEGG pathway kpl01501
Organism: Kocuria palustris (Prokaryotes > Bacteria > Actinomycetota > Kocuria)
Genes are placed on KEGG's reference pathway by orthology. The organism may not use every step.
Class: Human Diseases > Drug resistance: antimicrobial

## Interactions and regulation (reference wiring, genes placed by orthology)
  Key: -> activation, -| inhibition, => induced expression, =| repressed expression, --- binding, -+- dissociation, ..> indirect effect, -/- lost interaction, ... state change.
  beta-Lactam antibiotics -| KPaMU14_07265 [ftsI]
  beta-Lactam antibiotics -> KPaMU14_03335 [oppA] group (KPaMU14_03335 [oppA], KPaMU14_03340 [oppB], KPaMU14_03345 [oppC], KPaMU14_03350 [oppF]) (indirect effect)

## Genes
  KPaMU14_03335: ABC transporter substrate-binding protein [K15580]
  KPaMU14_03340: ABC transporter permease [K15581]
  KPaMU14_03345: peptide ABC transporter permease [K15582]
  KPaMU14_03350: ABC transporter ATP-binding protein [K10823, K15583]
  KPaMU14_07265: peptidoglycan glycosyltransferase [K03587; EC 3.4.16.4]
